N-glycan degradation in Aspergillus steynii IBT 23096

Class: Glycan metabolism. Proteins placed by automatic annotation (unreviewed entries).

Other members. Genes: P170DRAFT_263129 (A0A2I2G036), P170DRAFT_427684 (A0A2I2G0F9), P170DRAFT_363634 (A0A2I2G0U2), P170DRAFT_511270 (A0A2I2G0X8), P170DRAFT_477376 (A0A2I2G0X9), P170DRAFT_477790 (A0A2I2G223), P170DRAFT_363711 (A0A2I2G3B6), P170DRAFT_455548 (A0A2I2GER6), P170DRAFT_443786 (A0A2I2GFF3), P170DRAFT_454429 (A0A2I2GKB8), P170DRAFT_372461 (A0A2I2GLY6), P170DRAFT_399418 (A0A2I2GR45)
